# Protein homeostasis > ubiquitin-proteasome system > ubiquitin-fold protein conjugation > HUB conjugation > ubiquitin-fold protein (HUB)

Organism: Saccharum spontaneum
Source: MapMan bin assignment (PLAZA 5.0)

Genes assigned to this bin (6):
- Sspon.05G0030090-3D
- Sspon.05G0030090-2C
- Sspon.05G0030090-1P
- Sspon.04G0008010-2C
- Sspon.04G0008010-1A
- Sspon.05G0030090-1B

Identifier: 19.2.2.4.1
Parent bin: Protein homeostasis > ubiquitin-proteasome system > ubiquitin-fold protein conjugation > HUB conjugation
